A KEGG organism pathway
Organism: Vibrio cholerae O1 O395 (Prokaryotes > Bacteria > other Gammaproteobacteria > Vibrio)
Genes are placed on KEGG's reference pathway by orthology. The organism may not use every step.

Reactions:
Cyclohexane-1-carboxylate => trans-4-Hydroxycyclohexanecarboxylate. Cyclohexane-1-carboxylate + 2 Reduced ferredoxin + Oxygen + 2 H+ <=> trans-4-Hydroxycyclohexanecarboxylate + 2 Oxidized ferredoxin + H2O (R13327, EC 1.14.15.40). Catalysed by ferredoxin, 2Fe-2S: VC0395_A0282.
3-Oxoadipyl-CoA => Succinyl-CoA + Acetyl-CoA. Succinyl-CoA + Acetyl-CoA <=> CoA + 3-Oxoadipyl-CoA (R00829, EC 2.3.1.16). Catalysed by acetyl-CoA acyltransferase: fadA (VC0395_A2533), hadHB (VC0395_A0564).
3-Hydroxypimeloyl-CoA => 3-Oxopimeloyl-CoA. 3-Hydroxypimeloyl-CoA + NAD+ <=> 3-Oxopimeloyl-CoA + NADH + H+ (R05305, EC 1.1.1.35). Catalysed by 3-hydroxyacyl-CoA dehydrogenase / enoyl-CoA hydratase / 3-hydroxybutyryl-CoA epimerase: yfcX (VC0395_A0565); 3-hydroxyacyl-CoA dehydrogenase / enoyl-CoA hydratase / 3-hydroxybutyryl-CoA epimerase / enoyl-CoA isomerase: fadB (VC0395_A2534).
3-Oxopimeloyl-CoA => Glutaryl-CoA. 3-Oxopimeloyl-CoA + CoA <=> Glutaryl-CoA + Acetyl-CoA (R05586, EC 2.3.1.16). Catalysed by acetyl-CoA acyltransferase: fadA, hadHB.
Crotonoyl-CoA => (S)-3-Hydroxybutanoyl-CoA. (S)-3-Hydroxybutanoyl-CoA <=> Crotonoyl-CoA + H2O (R03026, EC 4.2.1.17). Catalysed by 3-hydroxyacyl-CoA dehydrogenase / enoyl-CoA hydratase / 3-hydroxybutyryl-CoA epimerase: yfcX; 3-hydroxyacyl-CoA dehydrogenase / enoyl-CoA hydratase / 3-hydroxybutyryl-CoA epimerase / enoyl-CoA isomerase: fadB.
Acetoacetyl-CoA => Acetyl-CoA. 2 Acetyl-CoA <=> CoA + Acetoacetyl-CoA (R00238, EC 2.3.1.16, 2.3.1.9). Catalysed by acetyl-CoA C-acetyltransferase: VC0395_0630; acetyl-CoA acyltransferase: fadA, hadHB.
Glutaconyl-1-CoA => Crotonoyl-CoA. Glutaconyl-1-CoA <=> Crotonoyl-CoA + CO2 (R03028, EC 1.3.8.6, 7.2.4.5). Catalysed by carboxybiotin decarboxylase: oadB-2 (VC0395_A0319), oadB-1 (VC0395_A0086).

This pathway is Benzoate degradation - Vibrio cholerae O1 O395.
KEGG pathway vco00362
Class: Metabolism > Xenobiotics biodegradation and metabolism
